Organism: Pseudoclavibacter endophyticus. Proteins placed by automatic annotation (unreviewed entries).

Member: molybdopterin molybdotransferase (EC 2.10.1.1). Genes: F8O04_00565 (A0A6H9WMK8)
  adenylyl-molybdopterin + molybdate = Mo-molybdopterin + AMP + H(+) [RHEA:35047]
Member: GTP 3',8-cyclase (EC 4.1.99.22). Genes: moaA (F8O04_00610, A0A6H9WM05)
  GTP + AH2 + S-adenosyl-L-methionine = (8S)-3',8-cyclo-7,8-dihydroguanosine 5'-triphosphate + 5'-deoxyadenosine + L-methionine + A + H(+) [RHEA:49576]
Member: cyclic pyranopterin monophosphate synthase (EC 4.6.1.17). Genes: moaC (F8O04_00570, A0A6H9WHR0)
  (8S)-3',8-cyclo-7,8-dihydroguanosine 5'-triphosphate = cyclic pyranopterin phosphate + diphosphate [RHEA:49580]
Other members. Genes: F8O04_00625 (A0A6H9WRA2)

Pathway: molybdopterin biosynthesis (cofactor biosynthesis) in Pseudoclavibacter endophyticus.
